MapMan bin: RNA processing > RNA 3'-end processing > mRNA polyadenylation > Cleavage Stimulatory Factor (CstF) complex > component CstF77/Rna14
Species: Anthoceros agrestis
Database: MapMan bin assignment (PLAZA 5.0)
Identifier: 16.3.1.3.1
Parent bin: RNA processing > RNA 3'-end processing > mRNA polyadenylation > Cleavage Stimulatory Factor (CstF) complex

Genes assigned to this bin (1):
- AagrBONN_evm.TU.Sc2ySwM_362.2211
